Pathway: Two-component system - Xylella taiwanensis
KEGG pathway xtw02020
Organism: Xylella taiwanensis (Prokaryotes > Bacteria > other Gammaproteobacteria > Xylella)
The steps and any description are KEGG's general ones. This genome's genes are matched to them by orthology.
Class: Environmental Information Processing > Signal transduction

Two-component signal transduction systems enable bacteria to sense, respond, and adapt to changes in their environment or in their intracellular state. Each two-component system consists of a sensor protein-histidine kinase (HK) and a response regulator (RR). In the prototypical two-component pathway, the sensor HK phosphorylates its own conserved His residue in response to a signal(s) in the environment. Subsequently, the phosphoryl group of HK is transferred onto a specific Asp residue on the RR. The activated RR can then effect changes in cellular physiology, often by regulating gene expression. Two-component pathways thus often enable cells to sense and respond to stimuli by inducing changes in transcription.

[Interactions and regulation (reference wiring, genes placed by orthology)]
* Orthophosphate is linked to AB672_10230 [phoR] (relation type not given).
* AB672_10230 [phoR] activates AB672_10235 [phoB] by phosphorylation.
* Magnesium cation is linked to AB672_09545 [phoQ] (relation type not given).
* AB672_09545 [phoQ] activates AB672_09550 [phoP] by phosphorylation.
* Polymyxin B is linked to AB672_09545 [phoQ] (relation type not given).
* Potassium cation activates AB672_04830 [kdpD].
* AB672_04830 [kdpD] activates AB672_04825 [kdpE] by phosphorylation.
* AB672_04825 [kdpE] induces expression of AB672_04845 [kdpA], AB672_04840 [kdpB] and AB672_04835 [kdpC].
* AB672_01550 [tctE] activates AB672_01545 [tctD] by phosphorylation.
* AB672_11795 [pilS] activates the complex of AB672_11790 [pilR] + AB672_08400 [rpoN] by phosphorylation.
* The complex of AB672_11790 [pilR] + AB672_08400 [rpoN] induces expression of AB672_05345 [pilA] group (AB672_05345 [pilA], AB672_05610 [pilA], AB672_02435 [pilA], AB672_11760 [pilA], AB672_11770 [pilA], AB672_11775 [pilA], AB672_03130 [pilA]).
* The complex of AB672_06600 [pilJ] + AB672_06595 [chpA] + AB672_06605 [pilI] activates AB672_06610 [pilG] and AB672_09280 [pilH] by phosphorylation.
* AB672_06595 [chpA] activates AB672_06590 [chpB] by phosphorylation.
* AB672_06590 [chpB] inhibits AB672_06600 [pilJ] by demethylation.
* AB672_05415 [algZ] activates AB672_05420 [algR] by phosphorylation.
* cis-11-Methyl-2-dodecenoic acid/12-Methyltetradecanoic acid is linked to AB672_02615 [rpfC] (relation type not given).
* AB672_02615 [rpfC] activates AB672_02610 [rpfG] by phosphorylation.
* AB672_02615 [rpfC] dissociates from AB672_02620 [rpfF].
* AB672_02610 [rpfG] acts indirectly on AB672_08400 [rpoN].
* AB672_10145 [regB] activates AB672_10150 [regA] by phosphorylation.

[Genes]
* AB672_10230: histidine kinase [K07636; EC 2.7.13.3]
* AB672_10235: transcriptional regulator PhoB [K07657]
* AB672_04895: phosphate-binding protein [K02040]
* AB672_00980: phosphate ABC transporter substrate-binding protein [K02040]
* AB672_09545: ATPase [K07637; EC 2.7.13.3]
* AB672_09550: transcriptional regulator [K07660]
* AB672_01350: heat-shock protein [K04771; EC 3.4.21.107]
* AB672_04610: membrane protein [K07799]
* AB672_04605: acriflavine resistance protein B [K07788]
* AB672_04600: acriflavin resistance protein [K07789]
* AB672_04830: histidine kinase [K07646; EC 2.7.13.3]
* AB672_04825: Fis family transcriptional regulator [K07667]
* AB672_04845: potassium-transporting ATPase subunit A [K01546]
* AB672_04840: potassium-transporting ATPase subunit B [K01547; EC 7.2.2.6]
* AB672_04835: ATPase [K01548]
* AB672_01550: histidine kinase [K07649; EC 2.7.13.3]
* AB672_01545: transcriptional regulator [K07774]
* AB672_03960: cytochrome oxidase assembly protein [K02259; EC 1.17.99.9]
* AB672_00005: chromosomal replication initiator protein DnaA [K02313]
* AB672_05500: membrane protein [K14205; EC 2.3.2.3]
* AB672_05415: histidine kinase [K08082; EC 2.7.13.3]
* AB672_05420: chemotaxis protein CheY [K08083]
* AB672_07600: ABC transporter ATP-binding protein [K09697; EC 7.2.2.4]
* AB672_07595: sodium ABC transporter permease [K09696]
* sirA (AB672_10310): response regulator [K07689]
* AB672_00530: carbon storage regulator [K03563]
* AB672_07610: beta-lactamase [K01467; EC 3.5.2.6]
* AB672_00340: fimbrial protein [K07347]
* AB672_06070: nitrogen regulatory protein P-II 1 [K04751]
* glnA (AB672_06065): glutamine synthetase [K01915; EC 6.3.1.2]
* AB672_01580: C4-dicarboxylate transporter [K11103]
* AB672_11795: ATPase [K02668; EC 2.7.13.3]
* AB672_11790: chemotaxis protein CheY [K02667]
* AB672_08400: RNA polymerase sigma54 factor [K03092]
* AB672_05345: ferrous iron transporter B [K02650]
* AB672_05610: hypothetical protein [K02650]
* AB672_02435: ferrous iron transporter B [K02650]
* AB672_11760: fimbrial protein [K02650]
* AB672_11770: ferrous iron transporter B [K02650]
* AB672_11775: fimbrial protein [K02650]
* AB672_03130: ferrous iron transporter B [K02650]
* AB672_06600: chemotaxis protein [K02660]
* AB672_06605: chemotaxis protein CheW [K02659]
* AB672_06595: chemotaxis protein [K06596]
* AB672_06610: pilus assembly protein PilG [K02657]
* AB672_09280: chemotaxis protein CheY [K02658]
* AB672_06590: glutamate methyltransferase [K06597]
* AB672_06585: chemotaxis protein CheW [K06598]
* AB672_02615: ATPase [K10715; EC 2.7.13.3]
* AB672_02610: cation tolerance protein CutA [K13815]
* AB672_07775: transcriptional regulator [K10914]
* AB672_02620: enoyl-CoA hydratase [K13816]
* AB672_10145: histidine kinase [K15011; EC 2.7.13.3]
* AB672_10150: chemotaxis protein CheY [K15012]
* AB672_10200: membrane protein [K12340]
* AB672_04645: polysaccharide biosynthesis protein GumB [K01991]
* AB672_04955: phosphotyrosine protein phosphatase [K25307; EC 3.1.3.48]
* AB672_11415: endoglucanase [K01179; EC 3.2.1.4]
